A KEGG organism pathway
Organism: Bos indicus (zebu cattle) (Eukaryotes > Animals > Mammals > Artiodactyla)
Projected from a reference pathway through KEGG orthologs, so not all of it need apply to this organism.

Interactions and regulation (reference wiring, genes placed by orthology)
LPAR1 is linked to 1-Acyl-sn-glycerol 3-phosphate (relation type not given).
LPAR1 activates GNAI1/GNAI2/GNAI3.
GNAI1/GNAI2/GNAI3 activates KRAS/NRAS/109560940 [HRAS].
KRAS/NRAS/109560940 [HRAS] activates RAF1.
RAF1 activates MAP2K1/MAP2K2.
MAP2K1/MAP2K2 activates MAPK3/MAPK1.
MAPK3/MAPK1 inhibits GJA1/GJD2 by phosphorylation.
GJA1/GJD2 binds GJA1/GJD2 and TJP1.
GJA1 binds GJA1.
EGF group (EGF, PDGFA, PDGFB, PDGFC, PDGFD, 109558630 [PDGFB]) activates EGFR/PDGFRA/PDGFRB.
EGFR/PDGFRA/PDGFRB activates GRB2 and SRC.
GRB2 activates SOS1/SOS2.
SOS1/SOS2 activates KRAS/NRAS/109560940 [HRAS].
SRC activates MAP3K2.
SRC acts indirectly on GJA1/GJD2.
MAP3K2 activates MAP2K5.
MAP2K5 activates MAPK7.
MAPK7 inhibits GJA1/GJD2 by phosphorylation.
CSNK1D activates GJA1 by phosphorylation.
GJA1 binds TUBA8 group (TUBA8, TUBAL3, TUBA4A, 109571179 [TUBA], 109559138 [TUBA], 109559139 [TUBA], 109559140 [TUBA], 109559142 [TUBA], 109563249 [TUBA], 109570981 [TUBA], 109572490 [TUBA], 109571090 [TUBA]) and TUBB3 group (TUBB3, TUBB4A, TUBB2A, TUBB1, TUBB, TUBB6, 109577043 [TUBB]).
ADRB1 is linked to L-Noradrenaline (relation type not given).
ADRB1 activates 109567291 [GNAS]/109567292 [GNAS].
109567291 [GNAS]/109567292 [GNAS] activates ADCY1 group (ADCY1, ADCY2, ADCY3, ADCY4, ADCY5, ADCY6, ADCY7, ADCY8, ADCY9).
ADCY1 group is linked to PRKACB/PRKACA via 3',5'-Cyclic AMP.
PRKACB/PRKACA acts indirectly on GJA1/GJD2.
CDK1 inhibits GJA1/GJD2 by phosphorylation.
DRD1 is linked to Dopamine (relation type not given).
DRD1 activates 109567291 [GNAS]/109567292 [GNAS].
DRD2 is linked to Dopamine (relation type not given).
DRD2 activates GNAI1/GNAI2/GNAI3.
GNAI1/GNAI2/GNAI3 inhibits ADCY1 group.
HTR2B/HTR2A/HTR2C is linked to Serotonin (relation type not given).
HTR2B/HTR2A/HTR2C activates GNAQ/GNA11.
GNAQ/GNA11 activates PLCB3 group (PLCB3, PLCB1, PLCB4, PLCB2).
PLCB3 group is linked to PRKCA/PRKCB/PRKCG via Diacylglycerol.
PLCB3 group is linked to ITPR1/ITPR2/ITPR3 via D-myo-Inositol 1,4,5-trisphosphate.
PRKCA/PRKCB/PRKCG acts indirectly on GJA1/GJD2.
ITPR1/ITPR2/ITPR3 is linked to PRKCA/PRKCB/PRKCG via Calcium cation.
GRM1 is linked to L-Glutamate (relation type not given).
GRM1 activates GNAQ/GNA11.
GUCY1A2 group (GUCY1A2, GUCY1A1, GUCY1B1, 109566993 [GUCY1B], 109570893 [GUCY1B]) is linked to PRKG2 via 3',5'-Cyclic GMP.
GUCY1A2 group is linked to Nitric oxide (relation type not given).
PRKG2 acts indirectly on GJA1/GJD2.

Genes
GJA1 (109563772): gap junction alpha-1 protein [K07372]
GJD2 (109564531): gap junction delta-2 protein [K07373]
LPAR1 (109563336): lysophosphatidic acid receptor 1 [K04289]
LPAR1 (109563337): lysophosphatidic acid receptor 1 [K04289]
GNAI1 (109557337): guanine nucleotide-binding protein G(i) subunit alpha-1 [K04630]
GNAI2 (109576257): guanine nucleotide-binding protein G(i) subunit alpha-2 [K04630]
GNAI3 (109555970): guanine nucleotide-binding protein G(k) subunit alpha [K04630]
PDGFA (109578611): platelet-derived growth factor subunit A isoform X1 [K04359]
109558630: LOW QUALITY PROTEIN: platelet-derived growth factor subunit B-like [K17386]
PDGFB (109559825): platelet-derived growth factor subunit B isoform X1 [K17386]
PDGFC (109571395): platelet-derived growth factor C isoform X1 [K05450]
PDGFD (109569805): platelet-derived growth factor D isoform X1 [K05450]
EGF (109559983): LOW QUALITY PROTEIN: pro-epidermal growth factor [K04357]
PDGFRA (109560475): platelet-derived growth factor receptor alpha [K04363; EC 2.7.10.1]
PDGFRB (109562197): platelet-derived growth factor receptor beta isoform X1 [K05089; EC 2.7.10.1]
EGFR (109576048): epidermal growth factor receptor [K04361; EC 2.7.10.1]
GRB2 (109574040): growth factor receptor-bound protein 2 [K04364]
SOS1 (109566002): son of sevenless homolog 1 isoform X1 [K03099]
SOS2 (109564346): son of sevenless homolog 2 [K03099]
109560940: GTPase HRas-like [K02833]
KRAS (109559581): GTPase KRas isoform X1 [K07827]
NRAS (109555890): GTPase NRas [K07828]
RAF1 (109576053): LOW QUALITY PROTEIN: RAF proto-oncogene serine/threonine-protein kinase [K04366; EC 2.7.11.1]
MAP2K1 (109564697): dual specificity mitogen-activated protein kinase kinase 1 isoform X1 [K04368; EC 2.7.12.2]
MAP2K2 (109561751): dual specificity mitogen-activated protein kinase kinase 2 [K04369; EC 2.7.12.2]
MAPK3 (109578667): mitogen-activated protein kinase 3 [K04371; EC 2.7.11.24]
MAPK1 (109570973): mitogen-activated protein kinase 1 [K04371; EC 2.7.11.24]
SRC (109567428): proto-oncogene tyrosine-protein kinase Src [K05704; EC 2.7.10.2]
MAP3K2 (109565311): mitogen-activated protein kinase kinase kinase 2 [K04420; EC 2.7.11.25]
MAP2K5 (109564709): dual specificity mitogen-activated protein kinase kinase 5 isoform X1 [K04463; EC 2.7.12.2]
MAPK7 (109574161): mitogen-activated protein kinase 7 isoform X1 [K04464; EC 2.7.11.24]
109571179: tubulin alpha-3 chain [K07374]
109559138: tubulin alpha-1A chain isoform X1 [K07374]
109559139: tubulin alpha-1C chain [K07374]
109559140: tubulin alpha-1C chain-like [K07374]
109559142: tubulin alpha-1B chain [K07374]
109563249: tubulin alpha-1A chain-like [K07374]
TUBA8 (109559787): tubulin alpha-8 chain [K07374]
TUBAL3 (109568071): tubulin alpha chain-like 3 [K07374]
109570981: tubulin alpha-3 chain-like [K07374]
109572490: tubulin alpha-1C chain-like [K07374]
TUBA4A (109571050): tubulin alpha-4A chain [K07374]
109571090: tubulin alpha-1D chain [K07374]
TUBB3 (109572609): tubulin beta-3 chain isoform X1 [K07375]
TUBB4A (109561689): tubulin beta-4A chain [K07375]
109577043: tubulin beta-2B chain [K07375]
TUBB2A (109577044): tubulin beta-2A chain [K07375]
TUBB1 (109567288): tubulin beta-1 chain [K07375]
TUBB (109577071): tubulin beta chain [K07375]
TUBB6 (109577918): tubulin beta-6 chain [K07375]
CSNK1D (109573622): casein kinase I isoform X1 [K08959; EC 2.7.11.1]
CDK1 (109553919): cyclin-dependent kinase 1 [K02087; EC 2.7.11.22, 2.7.11.23]
TJP1 (109575369): tight junction protein ZO-1 isoform X1 [K05701]
ADRB1 (109553237): beta-1 adrenergic receptor [K04141]
DRD1 (109564446): D(1A) dopamine receptor [K04144]
109567291: guanine nucleotide-binding protein G(s) subunit alpha isoforms XLas-like [K04632]
109567292: neuroendocrine secretory protein 55 [K04632]
DRD2 (109569207): D(2) dopamine receptor [K04145]
ADCY1 (109557525): adenylate cyclase type 1 [K08041; EC 4.6.1.1]
ADCY2 (109574822): adenylate cyclase type 2 [K08042; EC 4.6.1.1]
ADCY3 (109566330): adenylate cyclase type 3 [K08043; EC 4.6.1.1]
ADCY4 (109564199): adenylate cyclase type 4 [K08044; EC 4.6.1.1]
ADCY5 (109555842): adenylate cyclase type 5 [K08045; EC 4.6.1.1]
ADCY6 (109559159): adenylate cyclase type 6 isoform X1 [K08046; EC 4.6.1.1]
ADCY7 (109572478): adenylate cyclase type 7 isoform X1 [K08047; EC 4.6.1.1]
ADCY8 (109568647): adenylate cyclase type 8 isoform X1 [K08048; EC 4.6.1.1]
ADCY9 (109578364): adenylate cyclase type 9 isoform X1 [K08049; EC 4.6.1.1]
PRKACB (109556827): LOW QUALITY PROTEIN: cAMP-dependent protein kinase catalytic subunit beta [K04345; EC 2.7.11.11]
PRKACA (109561498): cAMP-dependent protein kinase catalytic subunit alpha [K04345; EC 2.7.11.11]
HTR2B (109571939): 5-hydroxytryptamine receptor 2B [K04157]
HTR2A (109566702): 5-hydroxytryptamine receptor 2A [K04157]
HTR2C (109554842): LOW QUALITY PROTEIN: 5-hydroxytryptamine receptor 2C [K04157]
GRM1 (109563668): metabotropic glutamate receptor 1 isoform X1 [K04603]
GNA11 (109561778): guanine nucleotide-binding protein subunit alpha-11 [K04635]
GNAQ (109562978): guanine nucleotide-binding protein G(q) subunit alpha [K04634]
PLCB3 (109554384): 1-phosphatidylinositol 4,5-bisphosphate phosphodiesterase beta-3 [K05858; EC 3.1.4.11]
PLCB1 (109567852): 1-phosphatidylinositol 4,5-bisphosphate phosphodiesterase beta-1 isoform X1 [K05858; EC 3.1.4.11]
PLCB4 (109567854): 1-phosphatidylinositol 4,5-bisphosphate phosphodiesterase beta-4 isoform X1 [K05858; EC 3.1.4.11]
PLCB2 (109564927): LOW QUALITY PROTEIN: 1-phosphatidylinositol 4,5-bisphosphate phosphodiesterase beta-2 [K05858; EC 3.1.4.11]
ITPR1 (109576135): LOW QUALITY PROTEIN: inositol 1,4,5-trisphosphate receptor type 1 [K04958]
ITPR2 (109558547): inositol 1,4,5-trisphosphate receptor type 2 [K04959]
ITPR3 (109576552): inositol 1,4,5-trisphosphate receptor type 3 [K04960]
PRKCA (109573366): protein kinase C alpha type [K02677; EC 2.7.11.13]
PRKCB (109578560): protein kinase C beta type isoform X1 [K19662; EC 2.7.11.13]
PRKCG (109572998): protein kinase C gamma type [K19663; EC 2.7.11.13]
GUCY1A2 (109570022): guanylate cyclase soluble subunit alpha-2 [K12318; EC 4.6.1.2]
GUCY1A1 (109571318): guanylate cyclase soluble subunit alpha-3 [K12318; EC 4.6.1.2]
109566993: guanylate cyclase soluble subunit beta-2-like [K12319; EC 4.6.1.2]
GUCY1B1 (109570892): guanylate cyclase soluble subunit beta-1 [K12319; EC 4.6.1.2]
109570893: uncharacterized protein LOC109570893 [K12319; EC 4.6.1.2]
PRKG2 (109560622): cGMP-dependent protein kinase 2 [K19477; EC 2.7.11.12]

Compounds on the reference map, across all species
L-Glutamate; Calcium cation; Diacylglycerol; Nitric oxide; L-Noradrenaline; 3',5'-Cyclic AMP; 1-Acyl-sn-glycerol 3-phosphate; Serotonin; 3',5'-Cyclic GMP; D-myo-Inositol 1,4,5-trisphosphate; Dopamine

Name of this pathway: Gap junction - Bos indicus (zebu cattle)
KEGG pathway biu04540
Class: Cellular Processes > Cellular community - eukaryotes

Gap junctions contain intercellular channels that allow direct communication between the cytosolic compartments of adjacent cells. Each gap junction channel is formed by docking of two 'hemichannels', each containing six connexins, contributed by each neighboring cell. These channels permit the direct transfer of small molecules including ions, amino acids, nucleotides, second messengers and other metabolites between adjacent cells. Gap junctional communication is essential for many physiological events, including embryonic development, electrical coupling, metabolic transport, apoptosis, and tissue homeostasis. Communication through Gap Junction is sensitive to a variety of stimuli, including changes in the level of intracellular Ca2+, pH, transjunctional applied voltage and phosphorylation/dephosphorylation processes. This figure represents the possible activation routes of different protein kinases involved in Cx43 and Cx36 phosphorylation.

Related pathways
MAPK signaling pathway; Calcium signaling pathway; Cytokine-cytokine receptor interaction; Phosphatidylinositol signaling system; Neuroactive ligand-receptor interaction
